Organism: Flavobacterium zepuense. Proteins placed by automatic annotation (unreviewed entries).

Member: 3-deoxy-8-phosphooctulonate synthase (EC 2.5.1.55). Genes: FMM05_14315 (A0A552UYS2)
  D-arabinose 5-phosphate + phosphoenolpyruvate + H2O = 3-deoxy-alpha-D-manno-2-octulosonate-8-phosphate + phosphate [RHEA:14053]

Pathway: lipopolysaccharide biosynthesis (bacterial outer membrane biogenesis) in Flavobacterium zepuense.
